Clusters of the STRING functional association network
Organism: Streptococcus iniae
Each line gives the genes, then the name.

APD31798.1, APD31799.1, APD31800.1, APD31801.1, APD31940.1, APD32723.1 -> Mixed, incl. Dipeptidase, and D-isomer specific 2-hydroxyacid dehydrogenase, NAD-binding domain conserved site 1
APD31300.1, APD31301.1, APD31302.1, APD31303.1, truA, APD31306.1, APD31307.1, APD31308.1, bug4, APD31338.1, APD31339.1, APD31340.1, APD31341.1, APD31775.1, APD32092.1, APD32093.1, thiT, APD32096.1, APD32097.1, APD32098.1, APD32115.1, APD32567.1, APD32568.1, APD32569.1, APD32570.1, APD32571.1, APD32572.1, APD32573.1, APD32574.1, APD32586.1, APD32587.1, APD32588.1, APD32589.1, APD32590.1, glnA, APD32592.1, APD32593.1, APD32595.1, APD32684.1, ecfT, ecfA, ecfA-2 -> Mixed, incl. beta-Lactam resistance, and ECF-type riboflavin transporter, S component
APD31300.1, APD31301.1, APD31302.1, APD31303.1, truA, APD31306.1, APD31307.1, APD31308.1, bug4, APD31338.1, APD31339.1, APD31340.1, APD31341.1, APD31775.1, APD32092.1, APD32093.1, thiT, APD32096.1, APD32097.1, APD32098.1, APD32115.1, APD32586.1, APD32587.1, APD32588.1, APD32589.1, APD32590.1, glnA, APD32592.1, APD32593.1, APD32595.1, APD32684.1, ecfT, ecfA, ecfA-2 -> Mixed, incl. beta-Lactam resistance, and ECF-type riboflavin transporter, S component
APD31300.1, APD31301.1, APD31302.1, APD31303.1, truA, APD31306.1, APD31307.1, APD31308.1, APD31775.1, APD32092.1, APD32093.1, thiT, APD32096.1, APD32097.1, APD32098.1, APD32684.1, ecfT, ecfA, ecfA-2 -> Mixed, incl. ECF-type riboflavin transporter, S component, and ABC transporter, CbiO/EcfA subunit
APD31300.1, APD31301.1, APD31302.1, APD31303.1, truA, APD31306.1, APD31307.1, APD31308.1, APD31775.1, APD32684.1, ecfT, ecfA, ecfA-2 -> Mixed, incl. ABC transporter, CbiO/EcfA subunit, and Cobalt transport protein
APD31775.1, APD32684.1, ecfT, ecfA, ecfA-2 -> ABC transporter, CbiO/EcfA subunit, and Monocarboxylic acid transport
APD32092.1, APD32093.1, thiT, APD32096.1, APD32097.1, APD32098.1 -> Mixed, incl. Thiamine transport, and Aminoacyl-tRNA editing domain
bug4, APD31338.1, APD31339.1, APD31340.1, APD31341.1, APD32115.1, APD32586.1, APD32587.1, APD32588.1, APD32589.1, APD32590.1 -> Peptide transport, and Nickel cation transmembrane transporter activity
bug4, APD31338.1, APD31339.1, APD31340.1, APD31341.1 -> Peptide transport, and Nickel cation transmembrane transporter activity
APD32586.1, APD32587.1, APD32588.1, APD32589.1, APD32590.1 -> Nickel cation transmembrane transporter activity, and Oligopeptide/dipeptide ABC transporter, C-terminal
APD32567.1, APD32568.1, APD32569.1, APD32570.1, APD32571.1 -> Mixed, incl. FtsK domain, and RNA helicase activity
tyrS, proS, valS, ileS, alaS, APD32054.1, asnS, lysS, metG, serS, leuS, argS, APD32768.1, APD32769.1, APD32770.1, aspS, hisS, trpS, APD32816.1 -> Aminoacyl-tRNA synthetase, and Domain of unknown function DUF2179
BMF34_00825, APD31082.1, APD32822.1, APD31083.1, APD31084.1, cydB, cydD, cydC, APD31088.1, APD31915.1, APD31916.1, fni, APD31918.1, mvaD, mvk -> Terpenoid backbone biosynthesis, and Cytochrome complex
APD31915.1, APD31916.1, fni, APD31918.1, mvaD, mvk -> Terpenoid backbone biosynthesis
APD32822.1, APD31083.1, APD31084.1, cydB, cydD, cydC -> Mixed, incl. Cytochrome complex, and NAD metabolic process
tyrS, proS, valS, ileS, APD32054.1, asnS, lysS, metG, leuS, argS -> Aminoacyl-tRNA synthetase, class Ia, anticodon-binding, and Aminoacyl-tRNA synthetase, class II (D/K/N)
APD31066.1, APD31067.1, APD31069.1, APD31070.1, APD31114.1, BMF34_01855, APD31272.1, APD31273.1, APD31350.1, APD32831.1, APD31371.1, APD31372.1, APD31390.1, APD31391.1, APD31392.1, APD31516.1, scpI, xerS, APD31810.1, APD31811.1, APD31812.1, APD31833.1, APD31834.1, APD31835.1, APD31836.1, APD31837.1, APD31838.1, APD31883.1, APD31944.1, BMF34_05970, APD32087.1, APD32088.1, ppc, pepF-2, APD32224.1, APD32245.1, APD32550.1, APD32551.1, APD32552.1, APD32553.1, APD32554.1, APD32564.1, APD32565.1, APD32566.1, BMF34_09410, APD32677.1, APD32817.1 -> Mostly uncharacterized, incl. Immunoglobulin-like fold, and Chromosome segregation
APD31066.1, APD31067.1, APD31069.1, APD31070.1, BMF34_01855, APD31272.1, APD31273.1, APD31350.1, APD32831.1, APD31371.1, APD31372.1, APD31516.1, scpI, APD31833.1, APD31834.1, APD31835.1, APD31836.1, APD31837.1, APD31838.1, APD31883.1, APD31944.1, BMF34_05970, APD32087.1, APD32088.1, ppc, pepF-2, APD32224.1, APD32245.1, APD32550.1, APD32551.1, APD32552.1, APD32553.1, APD32554.1, APD32564.1, APD32565.1, APD32566.1, BMF34_09410, APD32677.1, APD32817.1 -> Mostly uncharacterized, incl. Immunoglobulin-like fold, and Sigma factor
APD31066.1, APD31067.1, BMF34_01855, APD31272.1, APD31273.1, APD31350.1, APD32831.1, APD31371.1, APD31372.1, APD31516.1, scpI, APD31883.1, APD31944.1, BMF34_05970, APD32087.1, APD32088.1, ppc, pepF-2, APD32224.1, APD32245.1, APD32550.1, APD32551.1, APD32552.1, APD32553.1, APD32554.1, APD32564.1, APD32565.1, APD32566.1, BMF34_09410, APD32677.1, APD32817.1 -> Mostly uncharacterized, incl. Fn3-like domain, and Sigma factor
BMF34_01855, APD31272.1, APD31273.1, APD31350.1, APD32831.1, APD31371.1, APD31372.1, APD31516.1, scpI, APD31883.1, APD31944.1, BMF34_05970, APD32087.1, APD32088.1, ppc, pepF-2, APD32224.1, APD32245.1, APD32550.1, APD32551.1, APD32552.1, APD32553.1, APD32554.1, BMF34_09410, APD32677.1, APD32817.1 -> Mostly uncharacterized, incl. Fn3-like domain, and LPXTG cell wall anchor motif
BMF34_01855, APD31272.1, APD31273.1, APD31350.1, APD32831.1, APD31371.1, APD31372.1, APD31516.1, scpI, APD31883.1, APD31944.1, BMF34_05970, APD32224.1, APD32245.1, BMF34_09410, APD32677.1, APD32817.1 -> Mixed, incl. Fn3-like domain, and LPXTG cell wall anchor motif
APD31350.1, APD32831.1, APD31516.1, scpI, APD31883.1, BMF34_05970, APD32224.1, APD32245.1, BMF34_09410, APD32677.1, APD32817.1 -> Mixed, incl. Fn3-like domain, and NodB homology domain
APD31350.1, scpI, APD31883.1, BMF34_05970, APD32245.1 -> Fn3-like domain, and Endonuclease/exonuclease/phosphatase superfamily
proS, ileS, metG, leuS, argS -> Aminoacyl-tRNA synthetase, class Ia, anticodon-binding
APD32550.1, APD32551.1, APD32552.1, APD32553.1, APD32554.1 -> Mixed, incl. Lipase (class 3), and Coiled coil
APD31066.1, APD31067.1, APD32564.1, APD32565.1, APD32566.1 -> Mixed, incl. Tyrosine-protein kinase, active site, and Sigma factor
APD31833.1, APD31834.1, APD31835.1, APD31836.1, APD31837.1, APD31838.1 -> Mixed, incl. Membrane raft, and Glyoxalase I, conserved site
APD31114.1, xerS, APD31810.1, APD31811.1, APD31812.1 -> Mixed, incl. DNA integration, and Tyrosine-protein kinase, active site
APD31299.1, APD31359.1, cadA, APD31465.1, BMF34_03220, APD31510.1, APD31730.1, APD31731.1, APD32184.1, APD32185.1, APD32186.1, APD32187.1, APD32188.1, APD32189.1, APD32190.1, pcp, APD32239.1, APD32240.1, brnQ, APD32243.1, APD32244.1, lctO, lctP, ORF1, APD32249.1, APD32251.1, APD32252.1, APD32253.1, APD32254.1, APD32255.1, sstT, brnQ-2, APD32410.1, APD32411.1, APD32412.1, APD32418.1, APD32419.1, APD32420.1, APD32421.1, APD32783.1, APD32784.1, APD32785.1, APD32786.1, APD32787.1, APD32808.1, APD32811.1, APD32812.1, APD32813.1 -> Mixed, incl. Cation transport, and Glyoxalase/Bleomycin resistance protein/Dihydroxybiphenyl dioxygenase
APD31299.1, APD31359.1, cadA, APD31465.1, APD32239.1, APD32240.1, brnQ, APD32243.1, APD32244.1, lctO, lctP, ORF1, APD32249.1, APD32251.1, APD32252.1, APD32253.1, APD32254.1, APD32255.1, APD32410.1, APD32411.1, APD32412.1, APD32418.1, APD32419.1, APD32420.1, APD32421.1, APD32783.1, APD32784.1, APD32785.1, APD32786.1, APD32787.1 -> Mixed, incl. Cation transmembrane transport, and Transcriptional regulator C-terminal region
APD31299.1, APD31359.1, cadA, APD31465.1, APD32410.1, APD32411.1, APD32412.1, APD32418.1, APD32419.1, APD32420.1, APD32421.1, APD32783.1, APD32784.1, APD32785.1, APD32786.1, APD32787.1 -> Mixed, incl. P-type ATPase, subfamily IB, and Transcriptional regulator C-terminal region
cadA, APD31465.1, APD32410.1, APD32411.1, APD32412.1 -> P-type ATPase, subfamily IB, and Heavy-metal-associated, conserved site
APD31299.1, APD32783.1, APD32784.1, APD32785.1, APD32787.1 -> Transcriptional regulator C-terminal region, and Undecaprenyl-diphosphatase activity
APD32239.1, APD32240.1, brnQ, APD32243.1, APD32244.1, lctO, lctP, ORF1, APD32249.1, APD32251.1, APD32252.1, APD32253.1, APD32254.1, APD32255.1 -> Mixed, incl. Glyoxalase/Bleomycin resistance protein/Dioxygenase superfamily, and Organic acid transmembrane transport
ORF1, APD32249.1, APD32251.1, APD32252.1, APD32253.1 -> Glyoxalase/Bleomycin resistance protein/Dioxygenase superfamily, and HTH ArsR-type DNA-binding domain
APD32239.1, APD32240.1, brnQ, APD32243.1, APD32244.1 -> Mixed, incl. Magnesium transporter CorA-like, and Branched-chain amino acid transport protein
BMF34_03220, APD31510.1, APD31730.1, APD31731.1, APD32184.1, APD32185.1, APD32186.1, APD32187.1, APD32188.1, APD32189.1, APD32190.1, pcp, sstT, brnQ-2, APD32808.1, APD32811.1, APD32812.1, APD32813.1 -> Mixed, incl. Amino acid transmembrane transport, and Glyoxalase I, conserved site
APD32184.1, APD32185.1, APD32186.1, APD32187.1, APD32188.1, APD32189.1, APD32190.1, pcp, APD32808.1, APD32811.1, APD32812.1, APD32813.1 -> Mostly uncharacterized, incl. Glyoxalase I, conserved site, and Nitroreductase
APD32184.1, APD32185.1, APD32186.1, APD32188.1, APD32189.1, pcp -> Mixed, incl. Glyoxalase I, conserved site, and Nitroreductase
APD32187.1, APD32808.1, APD32811.1, APD32812.1, APD32813.1 -> Mixed, incl. ABC-transporter extension domain, and Domain of unknown function DUF2179
